Pathway: Porphyrin metabolism - Naumovozyma castellii
KEGG pathway ncs00860
Organism: Naumovozyma castellii (Eukaryotes > Fungi > Ascomycetes > Saccharomycetes)
Derived from the reference map by orthology, which does not show that the pathway is active here.
Class: Metabolism > Metabolism of cofactors and vitamins

## Heme biosynthesis, animals and fungi, glycine => heme (module M00868, complete in this genome)
1. Glycine => 5-Aminolevulinate. Succinyl-CoA + Glycine <=> 5-Aminolevulinate + CoA + CO2 (R00830, EC 2.3.1.37). Catalysed by 5-aminolevulinate synthase: NCAS0B02680 (NCAS_0B02680).
2. 5-Aminolevulinate => Porphobilinogen. 2 5-Aminolevulinate <=> Porphobilinogen + 2 H2O (R00036, EC 4.2.1.24). Catalysed by porphobilinogen synthase: NCAS0A01900 (NCAS_0A01900).
3. Porphobilinogen => Hydroxymethylbilane. 4 Porphobilinogen + H2O <=> Hydroxymethylbilane + 4 Ammonia (R00084, EC 2.5.1.61). Catalysed by hydroxymethylbilane synthase: NCAS0C02590 (NCAS_0C02590).
4. Hydroxymethylbilane => Uroporphyrinogen III. Hydroxymethylbilane <=> Uroporphyrinogen III + H2O (R03165, EC 4.2.1.75). Catalysed by uroporphyrinogen-III synthase: NCAS0B00550 (NCAS_0B00550).
5. Uroporphyrinogen III => Coproporphyrinogen III. Uroporphyrinogen III <=> Coproporphyrinogen III + 4 CO2 (R03197, EC 4.1.1.37). Catalysed by uroporphyrinogen decarboxylase: NCAS0A10690 (NCAS_0A10690).
6. Coproporphyrinogen III => Protoporphyrinogen IX. Coproporphyrinogen III + Oxygen <=> Protoporphyrinogen IX + 2 CO2 + 2 H2O (R03220, EC 1.3.3.3). Catalysed by coproporphyrinogen III oxidase: NCAS0A10660 (NCAS_0A10660).
7. Protoporphyrinogen IX => Protoporphyrin. Protoporphyrinogen IX + 3 Oxygen <=> Protoporphyrin + 3 Hydrogen peroxide (R03222, EC 1.3.3.4). Catalysed by protoporphyrinogen/coproporphyrinogen III oxidase: NCAS0E02050 (NCAS_0E02050).
8. Protoporphyrin => Heme. Protoporphyrin + Fe2+ <=> Heme + 2 H+ (R00310, EC 4.98.1.1). Catalysed by protoporphyrin/coproporphyrin ferrochelatase: NCAS0E04220 (NCAS_0E04220), NCAS0F00350 (NCAS_0F00350).

## Siroheme biosynthesis, glutamyl-tRNA => siroheme (module M00846, partly present)
1. L-Glutamyl-tRNA(Glu) => (S)-4-Amino-5-oxopentanoate. Reaction R04109. No gene is listed for this step.
2. (S)-4-Amino-5-oxopentanoate => 5-Aminolevulinate. Reaction R02272. No gene is listed for this step.
3. 5-Aminolevulinate => Porphobilinogen. Reaction R00036 (NCAS0A01900), as in step 2 of module M00868.
4. Porphobilinogen => Hydroxymethylbilane. Reaction R00084 (NCAS0C02590), as in step 3 of module M00868.
5. Hydroxymethylbilane => Uroporphyrinogen III. Reaction R03165 (NCAS0B00550), as in step 4 of module M00868.
6. Uroporphyrinogen III => Precorrin 2. 2 S-Adenosyl-L-methionine + Uroporphyrinogen III <=> 2 S-Adenosyl-L-homocysteine + Precorrin 2 (R03194, EC 2.1.1.107). Catalysed by uroporphyrin-III C-methyltransferase: NCAS0C05410 (NCAS_0C05410).
7. Precorrin 2 => Sirohydrochlorin. Precorrin 2 + NAD+ <=> Sirohydrochlorin + NADH + H+ (R03947, EC 1.3.1.76). Catalysed by precorrin-2 dehydrogenase / sirohydrochlorin ferrochelatase: NCAS0H01490 (NCAS_0H01490).
8. Sirohydrochlorin => Siroheme. Siroheme + 2 H+ <=> Fe2+ + Sirohydrochlorin (R02864, EC 4.99.1.4). Catalysed by precorrin-2 dehydrogenase / sirohydrochlorin ferrochelatase: NCAS0H01490.

## Heme biosynthesis, bacteria, glutamyl-tRNA => coproporphyrin III => heme (module M00926, partly present)
1. L-Glutamyl-tRNA(Glu) => (S)-4-Amino-5-oxopentanoate. Reaction R04109. No gene is listed for this step.
2. (S)-4-Amino-5-oxopentanoate => 5-Aminolevulinate. Reaction R02272. No gene is listed for this step.
3. 5-Aminolevulinate => Porphobilinogen. Reaction R00036 (NCAS0A01900), as in step 2 of module M00868.
4. Porphobilinogen => Hydroxymethylbilane. Reaction R00084 (NCAS0C02590), as in step 3 of module M00868.
5. Hydroxymethylbilane => Uroporphyrinogen III. Reaction R03165 (NCAS0B00550), as in step 4 of module M00868.
6. Uroporphyrinogen III => Coproporphyrinogen III. Reaction R03197 (NCAS0A10690), as in step 5 of module M00868.
7. Coproporphyrinogen III => Coproporphyrin III. Coproporphyrinogen III + 3 Oxygen <=> Coproporphyrin III + 3 Hydrogen peroxide (R04178, EC 1.3.3.15). Catalysed by protoporphyrinogen/coproporphyrinogen III oxidase: NCAS0E02050.
8. Coproporphyrin III => Fe-coproporphyrin III. Fe-coproporphyrin III + 2 H+ <=> Coproporphyrin III + Fe2+ (R11329, EC 4.99.1.9). Catalysed by protoporphyrin/coproporphyrin ferrochelatase: NCAS0E04220, NCAS0F00350.
9. Fe-coproporphyrin III => Heme. Reaction R11522. No gene is listed for this step.

## Further reactions
- L-Glutamate => L-Glutamyl-tRNA(Glu). tRNA(Glu) + L-Glutamate + ATP <=> L-Glutamyl-tRNA(Glu) + Diphosphate + AMP (R05578, EC 6.1.1.17). Catalysed by glutamyl-tRNA synthetase: NCAS0E00250 (NCAS_0E00250), NCAS0I00560 (NCAS_0I00560).
- Uroporphyrinogen I => Coproporphyrinogen I. Uroporphyrinogen I <=> Coproporphyrinogen I + 4 CO2 (R04972, EC 4.1.1.37). Catalysed by uroporphyrinogen decarboxylase: NCAS0A10690.
- Fe2+ => Fe3+. Oxygen + 4 Fe2+ + 4 H+ <=> 4 Fe3+ + 2 H2O (R00078, EC 1.16.3.1). Catalysed by frataxin: NCAS0B06120 (NCAS_0B06120), NCAS0G03670 (NCAS_0G03670).
- Heme => Cytochrome c. Cytochrome c <=> Apocytochrome c + Heme (R02480, EC 4.4.1.17). Catalysed by cytochrome c heme-lyase: NCAS0A07580 (NCAS_0A07580), NCAS0H03340 (NCAS_0H03340).
- Heme => Heme O. Heme + H2O + trans,trans-Farnesyl diphosphate <=> Heme O + Diphosphate (R07411, EC 2.5.1.141). Catalysed by heme o synthase: NCAS0C01130 (NCAS_0C01130).
- Heme O => Heme A. Heme O + H2O + 2 Acceptor <=> Heme A + 2 Reduced acceptor (R07412, EC 1.17.99.9). Catalysed by heme a synthase: NCAS0B05680 (NCAS_0B05680).

## Modules complete in this genome
- Heme biosynthesis, animals and fungi, glycine => heme (M00868)
